# DNA damage response > nucleotide excision repair (NER) > multi-functional TFIIh complex > CAK kinase module > cyclin subunit

Organism: Olea europaea
Source: MapMan bin assignment (PLAZA 5.0)

Genes assigned to this bin (1):
- Oeu012104.3

Identifier: 14.6.3.1.2
Parent bin: DNA damage response > nucleotide excision repair (NER) > multi-functional TFIIh complex > CAK kinase module
